Glycerophospholipid metabolism in Bacillus campisalis SA2 6
Subsystem of EMBL GEMs Bacillus campisalis SA2 6, a genome-scale metabolic model of Bacillus campisalis SA2 6. It holds 71 reactions and 13 genes.
The model file names no subsystems; reactions are grouped by the subsystem or pathway that their identifiers have in BiGG, VMH, KEGG or MetaCyc, so a group may be only a fragment of its pathway.

- H+ + Phosphate + Cis-tetradec-7-enoyl-[acyl-carrier protein] (n-C14:1) => Acyl carrier protein + Tetradecanoyl-phosphate (n-C14:1) in the cytosol. Acyl-(acyl carrier protein):phosphate acyltransferase (C14:1), no gene assigned.
- H2O + Tetradecanoyl-phosphate (n-C14:1) => 2 H+ + Phosphate + Tetradecenoate (n-C14:1) in the cytosol. Acylphosphatase (C14:1), encoded by WP_052948840.1.
- 2-Acyl-sn-glycero-3-phosphoethanolamine (n-C14:1) + ATP + Tetradecenoate (n-C14:1) => AMP + Phosphatidylethanolamine (ditetradec-7-enoyl, n-C14:1) + Diphosphate in the cytosol. 2-acyl-glycerophospho-ethanolamine acyltransferase (n-C14:1), no gene assigned.
- 1,2-Diacyl-sn-glycerol (ditetradecanoyl, n-C14:0) + ATP => ADP + H+ + 1,2-ditetradecanoyl-sn-glycerol 3-phosphate in the cytosol. Diacylglycerol kinase (n-C14:0), encoded by WP_046525748.1.
- CTP + H+ + 1,2-ditetradecanoyl-sn-glycerol 3-phosphate => CDP-1,2-ditetradecanoylglycerol + Diphosphate in the cytosol. CDP-diacylglycerol synthetase (n-C14:0) (EC 2.7.7.41), encoded by WP_046523451.1.
- CDP-1,2-ditetradecanoylglycerol + L-Serine => CMP + H+ + Phosphatidylserine (ditetradecanoyl, n-C14:0) in the cytosol. Phosphatidylserine syntase (n-C14:0), encoded by WP_046524429.1.
- H+ + Phosphatidylserine (ditetradecanoyl, n-C14:0) => CO2 + Phosphatidylethanolamine (ditetradecanoyl, n-C14:0) in the cytosol. Phosphatidylserine decarboxylase (n-C14:0), no gene assigned.
- 1,2-Diacyl-sn-glycerol (dihexadecanoyl, n-C16:0) + ATP => ADP + H+ + 1,2-dihexadecanoyl-sn-glycerol 3-phosphate in the cytosol. Diacylglycerol kinase (n-C16:0) (EC 2.7.1.107), encoded by WP_046525748.1.
- CTP + H+ + 1,2-dihexadecanoyl-sn-glycerol 3-phosphate => CDP-1,2-dihexadecanoylglycerol + Diphosphate in the cytosol. CDP-diacylglycerol synthetase (n-C16:0) (EC 2.7.7.41), encoded by WP_046523451.1.
- CDP-1,2-dihexadecanoylglycerol + L-Serine => CMP + H+ + Phosphatidylserine (dihexadecanoyl, n-C16:0) in the cytosol. Phosphatidylserine syntase (n-C16:0) (EC 2.7.8.8), encoded by WP_046524429.1.
- H+ + Phosphatidylserine (dihexadecanoyl, n-C16:0) => CO2 + Phosphatidylethanolamine (dihexadecanoyl, n-C16:0) in the cytosol. Phosphatidylserine decarboxylase (n-C16:0) (EC 4.1.1.65), no gene assigned.
- 1,2-Diacyl-sn-glycerol (dihexadec-9-enoyl, n-C16:1) + ATP => ADP + H+ + 1,2-dihexadec-9-enoyl-sn-glycerol 3-phosphate in the cytosol. Diacylglycerol kinase (n-C16:1), encoded by WP_046525748.1.
- 1,2-Diacyl-sn-glycerol (dioctadec-11-enoyl, n-C18:1) + ATP => ADP + H+ + 1,2-dioctadec-11-enoyl-sn-glycerol 3-phosphate in the cytosol. Diacylglycerol kinase (n-C18:1), encoded by WP_046525748.1.
- CTP + H+ + 1,2-dioctadec-11-enoyl-sn-glycerol 3-phosphate => CDP-1,2-dioctadec-11-enoylglycerol + Diphosphate in the cytosol. CDP-diacylglycerol synthetase (n-C18:1) (EC 2.7.7.41), encoded by WP_046523451.1.
- CDP-1,2-dioctadec-11-enoylglycerol + L-Serine => CMP + H+ + Phosphatidylserine (dioctadec-11-enoyl, n-C18:1) in the cytosol. Phosphatidylserine syntase (n-C18:1) (EC 2.7.8.8), encoded by WP_046524429.1.
- H+ + Phosphatidylserine (dioctadec-11-enoyl, n-C18:1) => CO2 + Phosphatidylethanolamine (dioctadec-11-enoyl, n-C18:1) in the cytosol. Phosphatidylserine decarboxylase (n-C18:1) (EC 4.1.1.65), no gene assigned.
- 2-dodecanoyl-sn-glycerol 3-phosphate + H2O => Dodecanoate (n-C12:0) + Glycerol 3-phosphate + 2 H+ in the cytosol. Lysophospholipase L2 (2-acylglycerophosphotidate, n-C12:0) (EC 3.1.1.5), encoded by WP_046524695.1.
- 2-Acyl-sn-glycero-3-phosphoglycerol (n-C12:0) + ATP + Dodecanoate (n-C12:0) => AMP + Phosphatidylglycerol (didodecanoyl, n-C12:0) + Diphosphate in the cytosol. 2-acyl-glycerophospho-glycerol acyltransferase (n-C12:0), no gene assigned.
- Dodecanoyl-ACP (n-C12:0ACP) + Glycerol 3-phosphate => 1-dodecanoyl-sn-glycerol 3-phosphate + Acyl carrier protein in the cytosol. Glycerol-3-phosphate acyltransferase (C12:0) (EC 2.3.1.15), encoded by WP_046522173.1.
- 1-dodecanoyl-sn-glycerol 3-phosphate + Dodecanoyl-ACP (n-C12:0ACP) => Acyl carrier protein + 1,2-didodecanoyl-sn-glycerol 3-phosphate in the cytosol. 1-tetradecanoyl-sn-glycerol 3-phosphate O-acyltransferase (n-C12:0) (EC 2.3.1.51), no gene assigned.
- CTP + H+ + 1,2-didodecanoyl-sn-glycerol 3-phosphate => CDP-1,2-didodecanoylglycerol + Diphosphate in the cytosol. CDP-diacylglycerol synthetase (n-C12:0) (EC 2.7.7.41), encoded by WP_046523451.1.
- CDP-1,2-didodecanoylglycerol + Glycerol 3-phosphate => CMP + H+ + Phosphatidylglycerophosphate (didodecanoyl, n-C12:0) in the cytosol. Phosphatidylglycerol synthase (n-C12:0) (EC 2.7.8.5), no gene assigned.
- CDP-1,2-didodecanoylglycerol + L-Serine => CMP + H+ + Phosphatidylserine (didodecanoyl, n-C12:0) in the cytosol. Phosphatidylserine syntase (n-C12:0) (EC 2.7.8.8), encoded by WP_046524429.1.
- H+ + Phosphatidylserine (didodecanoyl, n-C12:0) => CO2 + Phosphatidylethanolamine (didodecanoyl, n-C12:0) in the cytosol. Phosphatidylserine decarboxylase (n-C12:0) (EC 4.1.1.65), no gene assigned.
- H2O + 1,2-didodecanoyl-sn-glycerol 3-phosphate => 1,2-Diacyl-sn-glycerol (didodecanoyl, n-C12:0) + Phosphate in the cytosol. Phosphatidate phosphatase (n-C12:0), no gene assigned.
- 1,2-Diacyl-sn-glycerol (didodecanoyl, n-C12:0) + ATP => ADP + H+ + 1,2-didodecanoyl-sn-glycerol 3-phosphate in the cytosol. Diacylglycerol kinase (n-C12:0), encoded by WP_046525748.1.
- Glycerol 3-phosphate + Myristoyl-ACP (n-C14:0ACP) => 1-tetradecanoyl-sn-glycerol 3-phosphate + Acyl carrier protein in the cytosol. Glycerol-3-phosphate acyltransferase (C14:0) (EC 2.3.1.15), encoded by WP_046522173.1.
- 1-tetradecanoyl-sn-glycerol 3-phosphate + Myristoyl-ACP (n-C14:0ACP) => Acyl carrier protein + 1,2-ditetradecanoyl-sn-glycerol 3-phosphate in the cytosol. 1-tetradecanoyl-sn-glycerol 3-phosphate O-acyltransferase (n-C14:0) (EC 2.3.1.51), no gene assigned.
- Glycerol 3-phosphate + Palmitoyl-ACP (n-C16:0ACP) => 1-hexadecanoyl-sn-glycerol 3-phosphate + Acyl carrier protein in the cytosol. Glycerol-3-phosphate acyltransferase (C16:0) (EC 2.3.1.15), encoded by WP_046522173.1 or WP_046524401.1.
- 1-hexadecanoyl-sn-glycerol 3-phosphate + Palmitoyl-ACP (n-C16:0ACP) => Acyl carrier protein + 1,2-dihexadecanoyl-sn-glycerol 3-phosphate in the cytosol. 1-hexadecanoyl-sn-glycerol 3-phosphate O-acyltransferase (n-C16:0) (EC 2.3.1.51), encoded by WP_046524140.1.
- Glycerol 3-phosphate + Cis-hexadec-9-enoyl-[acyl-carrier protein] (n-C16:1) => 1-hexadec-9-enoyl-sn-glycerol 3-phosphate + Acyl carrier protein in the cytosol. Glycerol-3-phosphate acyltransferase (C16:1) (EC 2.3.1.15), encoded by WP_046522173.1 or WP_046524401.1.
- 1-hexadec-9-enoyl-sn-glycerol 3-phosphate + Cis-hexadec-9-enoyl-[acyl-carrier protein] (n-C16:1) => Acyl carrier protein + 1,2-dihexadec-9-enoyl-sn-glycerol 3-phosphate in the cytosol. 1-hexadec-7-enoyl-sn-glycerol 3-phosphate O-acyltransferase (n-C16:1) (EC 2.3.1.51), encoded by WP_046524140.1.
- Glycerol 3-phosphate + Octadecanoyl-ACP (n-C18:0ACP) => 1-octadecanoyl-sn-glycerol 3-phosphate + Acyl carrier protein in the cytosol. Glycerol-3-phosphate acyltransferase (C18:0) (EC 2.3.1.15), encoded by WP_046522173.1 or WP_046524401.1.
- 1-octadecanoyl-sn-glycerol 3-phosphate + Octadecanoyl-ACP (n-C18:0ACP) => Acyl carrier protein + 1,2-dioctadecanoyl-sn-glycerol 3-phosphate in the cytosol. 1-octadecanoyl-sn-glycerol 3-phosphate O-acyltransferase (n-C18:0) (EC 2.3.1.51), encoded by WP_046524140.1.
- CTP + H+ + 1,2-dioctadecanoyl-sn-glycerol 3-phosphate => CDP-1,2-dioctadecanoylglycerol + Diphosphate in the cytosol. CDP-diacylglycerol synthetase (n-C18:0) (EC 2.7.7.41), encoded by WP_046523451.1.
- CDP-1,2-dioctadecanoylglycerol + L-Serine => CMP + H+ + Phosphatidylserine (dioctadecanoyl, n-C18:0) in the cytosol. Phosphatidylserine syntase (n-C18:0) (EC 2.7.8.8), encoded by WP_046524429.1.
- H+ + Phosphatidylserine (dioctadecanoyl, n-C18:0) => CO2 + Phosphatidylethanolamine (dioctadecanoyl, n-C18:0) in the cytosol. Phosphatidylserine decarboxylase (n-C18:0) (EC 4.1.1.65), no gene assigned.
- H2O + 1,2-dioctadecanoyl-sn-glycerol 3-phosphate => 1,2-Diacyl-sn-glycerol (dioctadecanoyl, n-C18:0) + Phosphate in the cytosol. Phosphatidate phosphatase (n-C18:0), no gene assigned.
- 1,2-Diacyl-sn-glycerol (dioctadecanoyl, n-C18:0) + ATP => ADP + H+ + 1,2-dioctadecanoyl-sn-glycerol 3-phosphate in the cytosol. Diacylglycerol kinase (n-C18:0), encoded by WP_046525748.1.
- Glycerol 3-phosphate + Cis-octadec-11-enoyl-[acyl-carrier protein] (n-C18:1) => 1-octadec-11-enoyl-sn-glycerol 3-phosphate + Acyl carrier protein in the cytosol. Glycerol-3-phosphate acyltransferase (C18:1) (EC 2.3.1.15), encoded by WP_046522173.1 or WP_046524401.1.
- 1-octadec-11-enoyl-sn-glycerol 3-phosphate + Cis-octadec-11-enoyl-[acyl-carrier protein] (n-C18:1) => Acyl carrier protein + 1,2-dioctadec-11-enoyl-sn-glycerol 3-phosphate in the cytosol. 1-octadec-7-enoyl-sn-glycerol 3-phosphate O-acyltransferase (n-C18:1) (EC 2.3.1.51), encoded by WP_046524140.1.
- Glycerol 3-phosphate + NAD+ <=> Dihydroxyacetone phosphate + H+ + NADH in the cytosol. Glycerol-3-phosphate dehydrogenase (NAD) (EC 1.1.1.94), encoded by WP_046524146.1.
- Glycerol 3-phosphate + Menaquinone 7 => Dihydroxyacetone phosphate + Menaquinol 7 in the cytosol. Glycerol 3 phosphate dehydrogenase  menaquinone 7, encoded by WP_046525555.1.
- 2-hexadec-9-enoyl-sn-glycerol 3-phosphate + H2O => Glycerol 3-phosphate + 2 H+ + Hexadecenoate (n-C16:1) in the cytosol. Lysophospholipase L2 (2-acylglycerophosphotidate, n-C16:1), encoded by WP_046524695.1.
- 2-Acyl-sn-glycero-3-phosphoethanolamine (n-C16:1) + ATP + Hexadecenoate (n-C16:1) => AMP + Phosphatidylethanolamine (dihexadec-9enoyl, n-C16:1) + Diphosphate in the cytosol. 2-acyl-glycerophospho-ethanolamine acyltransferase (n-C16:1), no gene assigned.
- 2-octadecanoyl-sn-glycerol 3-phosphate + H2O => Glycerol 3-phosphate + 2 H+ + Octadecanoate (n-C18:0) in the cytosol. Lysophospholipase L2 (2-acylglycerophosphotidate, n-C18:0) (EC 3.1.1.5), encoded by WP_046524695.1.
- 2-Acyl-sn-glycero-3-phosphoethanolamine (n-C12:0) + H2O => Dodecanoate (n-C12:0) + Sn-Glycero-3-phosphoethanolamine + H+ in the cytosol. Lysophospholipase L2 (2-acylglycerophosphoethanolamine, n-C12:0), encoded by WP_046524695.1.
- Sn-Glycero-3-phosphoethanolamine + H2O => Ethanolamine + Glycerol 3-phosphate + H+ in the cytosol. Glycerophosphodiester phosphodiesterase (Glycerophosphoethanolamine) (EC 3.1.4.46), encoded by WP_046523266.1 or WP_046523331.1.
- 2-Acyl-sn-glycero-3-phosphoethanolamine (n-C14:0) + H2O => Sn-Glycero-3-phosphoethanolamine + H+ + Tetradecanoate (n-C14:0) in the cytosol. Lysophospholipase L2 (2-acylglycerophosphoethanolamine, n-C14:0), encoded by WP_046524695.1.
- 2-Acyl-sn-glycero-3-phosphoethanolamine (n-C16:0) + H2O => Sn-Glycero-3-phosphoethanolamine + H+ + Hexadecanoate (n-C16:0) in the cytosol. Lysophospholipase L2 (2-acylglycerophosphoethanolamine, n-C16:0) (EC 3.1.1.5), encoded by WP_046524695.1 or WP_084820310.1.
- 2-Acyl-sn-glycero-3-phosphoethanolamine (n-C18:0) + H2O => Sn-Glycero-3-phosphoethanolamine + H+ + Octadecanoate (n-C18:0) in the cytosol. Lysophospholipase L2 (2-acylglycerophosphoethanolamine, n-C18:0) (EC 3.1.1.5), encoded by WP_046524695.1 or WP_084820310.1.
- 2-Acyl-sn-glycero-3-phosphoethanolamine (n-C18:1) + H2O => Sn-Glycero-3-phosphoethanolamine + H+ + Octadecenoate (n-C18:1) in the cytosol. Lysophospholipase L2 (2-acylglycerophosphoethanolamine, n-C18:1), encoded by WP_046524695.1.
- 2-Acyl-sn-glycero-3-phosphoglycerol (n-C12:0) + H2O => Dodecanoate (n-C12:0) + Glycerophosphoglycerol + H+ in the cytosol. Lysophospholipase L2 (2-acylglycerophosphoglycerol, n-C12:0), encoded by WP_046524695.1.
- Glycerophosphoglycerol + H2O => Glycerol + Glycerol 3-phosphate + H+ in the cytosol. Glycerophosphodiester phosphodiesterase (Glycerophosphoglycerol) (EC 3.1.4.46), encoded by WP_046523266.1 or WP_046523331.1.
- H2O + 1,2-ditetradecanoyl-sn-glycerol 3-phosphate => 1,2-Diacyl-sn-glycerol (ditetradecanoyl, n-C14:0) + Phosphate in the periplasm. Phosphatidate phosphatase (periplasmic, n-C14:0), no gene assigned.
- H2O + 1,2-dihexadecanoyl-sn-glycerol 3-phosphate => 1,2-Diacyl-sn-glycerol (dihexadecanoyl, n-C16:0) + Phosphate in the periplasm. Phosphatidate phosphatase (periplasmic, n-C16:0) (EC 3.1.3.4), no gene assigned.
- H2O + 1,2-dihexadec-9-enoyl-sn-glycerol 3-phosphate => 1,2-Diacyl-sn-glycerol (dihexadec-9-enoyl, n-C16:1) + Phosphate in the periplasm. Phosphatidate phosphatase (periplasmic, n-C16:1), no gene assigned.
- H2O + 1,2-dioctadecanoyl-sn-glycerol 3-phosphate => 1,2-Diacyl-sn-glycerol (dioctadecanoyl, n-C18:0) + Phosphate in the periplasm. Phosphatidate phosphatase (periplasmic, n-C18:0), no gene assigned.
- H2O + 1,2-dioctadec-11-enoyl-sn-glycerol 3-phosphate => 1,2-Diacyl-sn-glycerol (dioctadec-11-enoyl, n-C18:1) + Phosphate in the periplasm. Phosphatidate phosphatase (periplasmic, n-C18:1), no gene assigned.
- H2O + Phosphatidylglycerophosphate (didodecanoyl, n-C12:0) => Phosphatidylglycerol (didodecanoyl, n-C12:0) + Phosphate in the periplasm. Phosphatidylglycerol phosphate phosphatase (periplasm, n-C14:0) (EC 3.1.3.27), no gene assigned.
- H2O + Phosphatidylglycerol (didodecanoyl, n-C12:0) => 2-Acyl-sn-glycero-3-phosphoglycerol (n-C12:0) + Dodecanoate (n-C12:0) + H+ in the periplasm. Phospholipase A1 (phosphatidylglycerol, n-C12:0) (periplasm), no gene assigned.
- H2O + 1,2-didodecanoyl-sn-glycerol 3-phosphate => 2-dodecanoyl-sn-glycerol 3-phosphate + Dodecanoate (n-C12:0) in the periplasm. Phospholipase A1 (phosphatidate, n-C12:0) (periplasm) (EC 3.1.1.32), no gene assigned.
- H2O + 1,2-dihexadec-9-enoyl-sn-glycerol 3-phosphate => 2-hexadec-9-enoyl-sn-glycerol 3-phosphate + Hexadecenoate (n-C16:1) in the periplasm. Phospholipase A1 (phosphatidate, n-C16:1) (periplasm), no gene assigned.
- H2O + 1,2-dioctadecanoyl-sn-glycerol 3-phosphate => 2-octadecanoyl-sn-glycerol 3-phosphate + Octadecanoate (n-C18:0) in the periplasm. Phospholipase A1 (phosphatidate, n-C18:0) (periplasm) (EC 3.1.1.32), no gene assigned.
- H2O + Phosphatidylethanolamine (didodecanoyl, n-C12:0) => 2-Acyl-sn-glycero-3-phosphoethanolamine (n-C12:0) + Dodecanoate (n-C12:0) + H+ in the periplasm. Phospholipase A1 (phosphatidylethanolamine, n-C12:0) (periplasm), no gene assigned.
- H2O + Phosphatidylethanolamine (ditetradecanoyl, n-C14:0) => 2-Acyl-sn-glycero-3-phosphoethanolamine (n-C14:0) + H+ + Tetradecanoate (n-C14:0) in the periplasm. Phospholipase A1 (phosphatidylethanolamine, n-C14:0) (periplasm), no gene assigned.
- H2O + Phosphatidylethanolamine (ditetradec-7-enoyl, n-C14:1) => 2-Acyl-sn-glycero-3-phosphoethanolamine (n-C14:1) + H+ + Tetradecenoate (n-C14:1) in the periplasm. Phospholipase A1 (phosphatidylethanolamine, n-C14:1) (periplasm), no gene assigned.
- H2O + Phosphatidylethanolamine (dihexadecanoyl, n-C16:0) => 2-Acyl-sn-glycero-3-phosphoethanolamine (n-C16:0) + H+ + Hexadecanoate (n-C16:0) in the periplasm. Phospholipase A1 (phosphatidylethanolamine, n-C16:0) (periplasm) (EC 3.1.1.32), no gene assigned.
- H2O + Phosphatidylethanolamine (dihexadec-9enoyl, n-C16:1) => 2-Acyl-sn-glycero-3-phosphoethanolamine (n-C16:1) + H+ + Hexadecenoate (n-C16:1) in the periplasm. Phospholipase A1 (phosphatidylethanolamine, n-C16:1) (periplasm), no gene assigned.
- H2O + Phosphatidylethanolamine (dioctadecanoyl, n-C18:0) => 2-Acyl-sn-glycero-3-phosphoethanolamine (n-C18:0) + H+ + Octadecanoate (n-C18:0) in the periplasm. Phospholipase A1 (phosphatidylethanolamine, n-C18:0) (periplasm) (EC 3.1.1.32), no gene assigned.
- H2O + Phosphatidylethanolamine (dioctadec-11-enoyl, n-C18:1) => 2-Acyl-sn-glycero-3-phosphoethanolamine (n-C18:1) + H+ + Octadecenoate (n-C18:1) in the periplasm. Phospholipase A1 (phosphatidylethanolamine, n-C18:1) (periplasm), no gene assigned.

Genes: WP_046524140.1, WP_052948840.1, WP_046525748.1, WP_046523451.1, WP_046522173.1, WP_046524401.1, WP_046524146.1, WP_046525555.1, WP_046523266.1, WP_046523331.1, WP_046524695.1, WP_084820310.1, WP_046524429.1